Fumigatus_GEM (panAsp-GEM): Galactose metabolism
Organism: Aspergillus fumigatus
13 reactions and 18 genes.
The model file names no subsystems; reactions are grouped by the subsystem or pathway that their identifiers have in BiGG, VMH, KEGG or MetaCyc, so a group may be only a fragment of its pathway.

reaction | equation | compartment | EC | gene rule | PMID
Galactosylglycerol galactohydrolase | 3-beta-D-galactosyl-sn-glycerol + H2O <-> glycerol + D-galactose | extracellular | 3.2.1.22 | AFUA_6G02560 or AFUA_8G01130 or AFUA_4G03585 or AFUA_8G01100 or AFUA_1G01200 or AFUA_5G13830 or AFUA_5G02130 | -
Galactan galactohydrolase | Galactan + H2O <-> 2 B00001 + 2 D-galactose | extracellular | 3.2.1.23 | AFUA_1G16700 or AFUA_1G14170 or AFUA_6G06660 or AFUA_5G14090 or AFUA_5G14550 or AFUA_3G00380 | -
D-Galactose:oxygen 6-oxidoreductase | H2O + oxygen + D-galactose -> D-galactonate + H2O2 | extracellular | 1.1.3.9 | AFUA_7G06820 | -
3-O-alpha-D-Galactosyl-1D-myo-inositol galactohydrolase;; 1-alpha-D-Galactosyl-myo-inositol galactohydrolase | alpha-D-galactosyl-(1->3)-1D-myo-inositol + H2O -> myo-inositol + D-galactose | extracellular | 3.2.1.22 | AFUA_6G02560 or AFUA_8G01130 or AFUA_4G03585 or AFUA_8G01100 or AFUA_1G01200 or AFUA_5G13830 or AFUA_5G02130 | -
Epimelibiose galactohydrolase | 6-O-(alpha-D-Galactopyranosyl)-D-mannopyranose + H2O -> D-galactose + D-Mannose | extracellular | 3.2.1.22 | AFUA_6G02560 or AFUA_8G01130 or AFUA_4G03585 or AFUA_8G01100 or AFUA_1G01200 or AFUA_5G13830 or AFUA_5G02130 | -
Melibiitol galactohydrolase | melibiitol + H2O -> D-Sorbitol + D-galactose | extracellular | 3.2.1.22 | AFUA_6G02560 or AFUA_8G01130 or AFUA_4G03585 or AFUA_8G01100 or AFUA_1G01200 or AFUA_5G13830 or AFUA_5G02130 | -
Stachyose fructohydrolase | stachyose + H2O -> manninotriose + D-fructose | cytoplasm | 3.2.1.26 | AFUA_2G01240 or AFUA_6G05000 | -
N-acetyl-D-galactosamine 6-phosphate amidohydrolase | N-Acetyl-D-galactosamine 6-phosphate + H2O -> D-Galactosamine 6-phosphate + acetate | mitochondrion | 3.5.1.25 | AFUA_1G00450 or AFUA_8G04100 | -
alpha-galactosidase | manninotriose + H2O -> D-galactose + melibiose | extracellular | 3.2.1.22 | AFUA_6G02560 or AFUA_8G01130 or AFUA_4G03585 or AFUA_8G01100 or AFUA_1G01200 or AFUA_5G13830 or AFUA_5G02130 | -
melibiose galactohydrolase | melibiose + H2O -> D-glucose + alpha-D-galactose | extracellular | 3.2.1.22 | AFUA_6G02560 or AFUA_8G01130 or AFUA_4G03585 or AFUA_8G01100 or AFUA_1G01200 or AFUA_5G13830 or AFUA_5G02130 | -
Raffinose galactohydrolase | H2O + raffinose <-> sucrose + alpha-D-galactose | extracellular | 3.2.1.22 | AFUA_6G02560 or AFUA_8G01130 or AFUA_4G03585 or AFUA_8G01100 or AFUA_1G01200 or AFUA_5G13830 or AFUA_5G02130 | -
Raffinose fructohydrolase | raffinose + H2O -> melibiose + D-fructose | cytoplasm | 3.2.1.26 | AFUA_2G01240 or AFUA_6G05000 | -
Raffinose fructohydrolase | H2O + raffinose -> D-fructose + melibiose | extracellular | 3.2.1.26 | AFUA_2G01240 or AFUA_6G05000 | -

Genes: AFUA_6G02560, AFUA_8G01130, AFUA_4G03585, AFUA_8G01100, AFUA_1G01200, AFUA_5G13830, AFUA_5G02130, AFUA_1G16700, AFUA_1G14170, AFUA_6G06660, AFUA_5G14090, AFUA_5G14550, AFUA_3G00380, AFUA_2G01240, AFUA_6G05000, AFUA_1G00450, AFUA_8G04100, AFUA_7G06820